# NELL2
Organism: Bos taurus
Protein name: Protein kinase C-binding protein NELL2

Receptors in cell-cell communication lists:
ROBO3: listed by ConnectomeDB2025; inferred from the human pair; PMID 26586761